Organism: Aspergillus vadensis CBS 113365. Proteins placed by automatic annotation (unreviewed entries).

Sub-pathway: L-alanine and anthranilate from L-kynurenine
Step 1 of 1: kynureninase (EC 3.7.1.3). Genes: BNA5 (BO88DRAFT_439489, A0A319ASJ6), BNA5 (BO88DRAFT_356859, A0A319BM16)
  L-kynurenine + H2O = anthranilate + L-alanine + H(+) [RHEA:16813]
  3-hydroxy-L-kynurenine + H2O = 3-hydroxyanthranilate + L-alanine + H(+) [RHEA:25143]

Pathway: L-kynurenine degradation (amino-acid degradation) in Aspergillus vadensis CBS 113365.
